Organism: Actinidia rufa. Proteins placed by automatic annotation (unreviewed entries).

Sub-pathway: L-lysine from L-alpha-aminoadipate (fungal route)
Step 3 of 3: saccharopine dehydrogenase (NAD(+), L-lysine-forming) (EC 1.5.1.7). Genes: Acr_12g0011310 (A0A7J0FIS5)
  L-saccharopine + NAD(+) + H2O = L-lysine + 2-oxoglutarate + NADH + H(+) [RHEA:12440]

Pathway: L-lysine biosynthesis via AAA pathway (amino-acid biosynthesis) in Actinidia rufa.
